Pentose phosphate pathway in Spongiivirga citrea

Class: Carbohydrate degradation. Proteins placed by automatic annotation (unreviewed entries).

Sub-pathway: D-glyceraldehyde 3-phosphate and beta-D-fructose 6-phosphate from D-ribose 5-phosphate and D-xylulose 5-phosphate (non-oxidative stage)
Step 2 of 3: transaldolase (EC 2.2.1.2). Genes: fsa (GWK10_09865, A0A6M0CPU6)
  D-sedoheptulose 7-phosphate + D-glyceraldehyde 3-phosphate = D-erythrose 4-phosphate + beta-D-fructose 6-phosphate [RHEA:17053]

Sub-pathway: D-ribulose 5-phosphate from D-glucose 6-phosphate (oxidative stage)
Step 3 of 3: phosphogluconate dehydrogenase (NADP(+)-dependent, decarboxylating) (EC 1.1.1.44). Genes: gndA (GWK10_14955, A0A6M0CKN8)
  6-phospho-D-gluconate + NADP(+) = D-ribulose 5-phosphate + CO2 + NADPH [RHEA:10116]
